Chorismate biosynthesis in Aurantibacter aestuarii

Class: Metabolic intermediate biosynthesis. Proteins placed by automatic annotation (unreviewed entries).

Sub-pathway: chorismate from D-erythrose 4-phosphate and phosphoenolpyruvate
Step 3 of 7: 3-dehydroquinate dehydratase (EC 4.2.1.10). Genes: aroQ (C7H52_09765, A0A2T1N9L9)
  3-dehydroquinate = 3-dehydroshikimate + H2O [RHEA:21096]
Step 5 of 7: shikimate kinase (EC 2.7.1.71). Genes: aroK (C7H52_06920, A0A2T1N832)
  shikimate + ATP = 3-phosphoshikimate + ADP + H(+) [RHEA:13121]
Step 6 of 7: 3-phosphoshikimate 1-carboxyvinyltransferase (EC 2.5.1.19). Genes: aroA (C7H52_05825, A0A2T1NEB2)
  3-phosphoshikimate + phosphoenolpyruvate = 5-O-(1-carboxyvinyl)-3-phosphoshikimate + phosphate [RHEA:21256]
Step 7 of 7: chorismate synthase (EC 4.2.3.5). Genes: aroC (C7H52_08180, A0A2T1N8X0)
  5-O-(1-carboxyvinyl)-3-phosphoshikimate = chorismate + phosphate [RHEA:21020]
